DTDP-L-rhamnose biosynthesis in Dictyoglomus thermophilum H-6-12

Class: Carbohydrate biosynthesis. Proteins placed by automatic annotation (unreviewed entries).

Member: dTDP-4-dehydrorhamnose 3,5-epimerase (EC 5.1.3.13). Genes: rfbC (DICTH_0149, B5YBG6)
  dTDP-4-dehydro-6-deoxy-alpha-D-glucose = dTDP-4-dehydro-beta-L-rhamnose [RHEA:16969]
Member: dTDP-4-dehydrorhamnose reductase (EC 1.1.1.133). Genes: rfbD_1 (DICTH_0150, B5YBG7), rfbD_2 (DICTH_0328, B5YCF3)
  dTDP-beta-L-rhamnose + NADP(+) = dTDP-4-dehydro-beta-L-rhamnose + NADPH + H(+) [RHEA:21796]
